Murein Biosynthesis in Lysobacter dokdonensis DS 58
Subsystem of EMBL GEMs Lysobacter dokdonensis DS 58, a genome-scale metabolic model of Lysobacter dokdonensis DS 58. It holds 12 reactions and 8 genes.
The model file names no subsystems; reactions are grouped by the subsystem or pathway that their identifiers have in BiGG, VMH, KEGG or MetaCyc, so a group may be only a fragment of its pathway.

- H2O + Two linked disacharide pentapeptide and tripeptide murein units (uncrosslinked, middle of chain) -> D-Alanine + Two linked disacharide tetrapeptide and tripeptide murein units (uncrosslinked, middle of chain) in the periplasm. Murein D,D-carboxypeptidase (murein5p3p) (periplasm) (EC 3.4.16.4), encoded by WP_036171393.1.
- H2O + Two linked disacharide tetrapeptide and tripeptide murein units (uncrosslinked, middle of chain) -> D-Alanine + Two linked disacharide tripeptide murein units (uncrosslinked, middle of chain) in the periplasm. Murein L,D-carboxypeptidase (murein4p3p) (periplasm) (EC 3.4.17.13), no gene assigned.
- 2 Undecaprenyl-diphospho-N-acetylmuramoyl-(N-acetylglucosamine)-L-ala-D-glu-meso-2,6-diaminopimeloyl-D-ala-D-ala [cytosol] -> 2 H+ [cytosol] + 2 Undecaprenyl diphosphate [cytosol] + Two linked disacharide pentapeptide murein units (uncrosslinked, middle of chain) [periplasm]. Murein polymerizing transglycosylase, encoded by WP_036165925.1 or WP_052116359.1 or WP_084073449.1 or (WP_036165925.1 and WP_036166642.1) or (WP_036166642.1 and WP_052116359.1) or (WP_036166642.1 and WP_084073449.1).
- Two linked disacharide pentapeptide murein units (uncrosslinked, middle of chain) -> D-Alanine + Two disacharide linked murein units, pentapeptide crosslinked tetrapeptide (A2pm->D-ala) (middle of chain) in the periplasm. Murein crosslinking transpeptidase 1A:(A2pm->D-ala) (periplasm), encoded by WP_036165925.1 or WP_052116359.1 or WP_052116499.1 or WP_084073550.1.
- H2O + Two disacharide linked murein units, pentapeptide crosslinked tetrapeptide (A2pm->D-ala) (middle of chain) -> D-Alanine + Two disacharide linked murein units, tetrapeptide corsslinked tetrapeptide (A2pm->D-ala) (middle of chain) in the periplasm. Murein D,D-carboxypeptidase (murein5px4p) (periplasm) (EC 3.4.16.4), encoded by WP_036171393.1.
- Two linked disacharide pentapeptide murein units (uncrosslinked, middle of chain) -> D-Alanyl-D-alanine + Two disacharide linked murein units, pentapeptide corsslinked tripeptide (A2pm->A2pm) (middle of chain) in the periplasm. Murein crosslinking transpeptidase 1B:(A2pm->A2pm) (periplasm), encoded by WP_036165925.1 or WP_052116359.1.
- H2O + Two linked disacharide pentapeptide murein units (uncrosslinked, middle of chain) -> D-Alanine + Two linked disacharide pentapeptide and tetrapeptide murein units (uncrosslinked, middle of chain) in the periplasm. Murein D,D-carboxypeptidase (murein5p5p) (periplasm) (EC 3.4.16.4), encoded by WP_036171393.1.
- H2O + Two linked disacharide pentapeptide and tetrapeptide murein units (uncrosslinked, middle of chain) -> D-Alanine + Two linked disacharide tetrapeptide murein units (uncrosslinked, middle of chain) in the periplasm. Murein D,D-carboxypeptidase (murein5p4p) (periplasm) (EC 3.4.16.4), encoded by WP_036171393.1.
- H2O + Two linked disacharide tetrapeptide murein units (uncrosslinked, middle of chain) -> D-Alanine + Two linked disacharide tetrapeptide and tripeptide murein units (uncrosslinked, middle of chain) in the periplasm. Murein L,D-carboxypeptidase (murein4p4p) (periplasm) (EC 3.4.17.13), no gene assigned.
- Undecaprenyl-diphospho-N-acetylmuramoyl-(N-acetylglucosamine)-L-ala-D-glu-meso-2,6-diaminopimeloyl-D-ala-D-ala [cytosol] + Two linked disacharide pentapeptide murein units (uncrosslinked, middle of chain) [periplasm] -> H+ [cytosol] + Undecaprenyl diphosphate [cytosol] + Three linked disacharide pentapeptide murein units (uncrosslinked, middle of chain) [periplasm]. Murein polymerizing transglycosylase 2 (three linked units), encoded by WP_036165925.1 or WP_036171982.1 or WP_052116359.1 or WP_084073449.1 or (WP_036165925.1 and WP_036166642.1) or (WP_036166642.1 and WP_052116359.1) or (WP_036166642.1 and WP_084073449.1).
- Three linked disacharide pentapeptide murein units (uncrosslinked, middle of chain) -> 2 D-Alanine + Three disacharide linked murein units (pentapeptide crosslinked tetrapeptide (A2pm->D-ala) tetrapeptide corsslinked tetrapeptide (A2pm->D-ala)) (middle of chain) in the periplasm. Murein crosslinking transpeptidase 1A:(A2pm->D-ala) (periplasm), encoded by WP_036165925.1 or WP_052116359.1 or WP_052116499.1 or WP_084073550.1.
- H2O + Three disacharide linked murein units (pentapeptide crosslinked tetrapeptide (A2pm->D-ala) tetrapeptide corsslinked tetrapeptide (A2pm->D-ala)) (middle of chain) -> D-Alanine + Three disacharide linked murein units (tetrapeptide crosslinked tetrapeptide (A2pm->D-ala) & tetrapeptide corsslinked tetrapeptide (A2pm->D-ala)) (middle of chain) in the periplasm. Murein D,D-carboxypeptidase (murein5px4px4p) (periplasm) (EC 3.4.16.4), encoded by WP_036171393.1.